Gluconeogenesis in Sphingobium terrigena

Class: Carbohydrate biosynthesis. Proteins placed by automatic annotation (unreviewed entries).

Member: glucose-6-phosphate isomerase (EC 5.3.1.9). Genes: pgi (D0Z70_09755, A0A418YT76)
  alpha-D-glucose 6-phosphate = beta-D-fructose 6-phosphate [RHEA:11816]
Member: triose-phosphate isomerase (EC 5.3.1.1). Genes: tpiA (D0Z70_08905, A0A418YTY1)
  D-glyceraldehyde 3-phosphate = dihydroxyacetone phosphate [RHEA:18585]
Member: phosphoenolpyruvate carboxykinase (ATP) (EC 4.1.1.49). Genes: pckA (D0Z70_10840, A0A418YSQ6)
  oxaloacetate + ATP = phosphoenolpyruvate + ADP + CO2 [RHEA:18617]
